Cell wall organisation > lignin > monolignol biosynthesis > p-coumaroyl shikimate/quinate 3'-hydroxylase (C3'H)
Aquilegia oxysepala, MapMan bin assignment (PLAZA 5.0)

Identifier: 21.6.1.2
Parent bin: Cell wall organisation > lignin > monolignol biosynthesis

Genes assigned to this bin (2):
- Aqoxy1G00079
- Aqoxy2G00025
